L-serine biosynthesis in Tritrichomonas foetus

Class: Amino-acid biosynthesis. Proteins placed by automatic annotation (unreviewed entries).

Sub-pathway: L-serine from 3-phospho-D-glycerate
Step 2 of 3: phosphoserine transaminase (EC 2.6.1.52). Genes: TRFO_39956 (A0A1J4J370)
  O-phospho-L-serine + 2-oxoglutarate = 3-phosphooxypyruvate + L-glutamate [RHEA:14329]
  4-(phosphooxy)-L-threonine + 2-oxoglutarate = (R)-3-hydroxy-2-oxo-4-phosphooxybutanoate + L-glutamate [RHEA:16573]
